Clusters of the STRING functional association network
Organism: Pristionchus pacificus
Each line gives the genes, then the name.

WBGene00205738, WBGene00276850, WBGene00278519, WBGene00092804, WBGene00107448 -> Ciliary basal body-associated, B9 protein, and Dendrite terminus
WBGene00202528, WBGene00272966, WBGene00092838, WBGene00103914, WBGene00109998, WBGene00117272 -> Neuronal signal transduction, and Protein to membrane docking
WBGene00203768, WBGene00205761, WBGene00205399, WBGene00273414, WBGene00274318, WBGene00274022, WBGene00276448, WBGene00276919, WBGene00278412, WBGene00278437, WBGene00278722, WBGene00277561, WBGene00277751, WBGene00278566, WBGene00278290, WBGene00279216, WBGene00279690, WBGene00280636, WBGene00089578, WBGene00089921, WBGene00090226, WBGene00090764, WBGene00091526, WBGene00092762, WBGene00092768, WBGene00095324, WBGene00097533, WBGene00097802, WBGene00097903, WBGene00098117, WBGene00098763, WBGene00099469, WBGene00099964, WBGene00102428, WBGene00104423, WBGene00105103, WBGene00105424, WBGene00105441, WBGene00107665, WBGene00108302, WBGene00108398, WBGene00109594, WBGene00109691, WBGene00110055, WBGene00110062, WBGene00111665, WBGene00111913, WBGene00112439, WBGene00112733, WBGene00113879, WBGene00114589, WBGene00114709, WBGene00115001, WBGene00115385, WBGene00115530, WBGene00117349, WBGene00118487, WBGene00118488, WBGene00118741 -> Regulated exocytosis, and Organic anion transporters
WBGene00203768, WBGene00205761, WBGene00205399, WBGene00273414, WBGene00274318, WBGene00274022, WBGene00276448, WBGene00276919, WBGene00278412, WBGene00278437, WBGene00278722, WBGene00277561, WBGene00277751, WBGene00278566, WBGene00278290, WBGene00279216, WBGene00279690, WBGene00280636, WBGene00089578, WBGene00089921, WBGene00090226, WBGene00090764, WBGene00091526, WBGene00092762, WBGene00092768, WBGene00095324, WBGene00097533, WBGene00097802, WBGene00097903, WBGene00098117, WBGene00098763, WBGene00099469, WBGene00099964, WBGene00102428, WBGene00104423, WBGene00105103, WBGene00105424, WBGene00105441, WBGene00107665, WBGene00108302, WBGene00108398, WBGene00109594, WBGene00109691, WBGene00110055, WBGene00111665, WBGene00111913, WBGene00114589, WBGene00114709, WBGene00115001, WBGene00115385, WBGene00117349, WBGene00118487, WBGene00118488, WBGene00118741 -> Regulated exocytosis, and Organic anion transporters
WBGene00203768, WBGene00205761, WBGene00205399, WBGene00273414, WBGene00274318, WBGene00274022, WBGene00276448, WBGene00278412, WBGene00278437, WBGene00278722, WBGene00277561, WBGene00277751, WBGene00278566, WBGene00279216, WBGene00279690, WBGene00280636, WBGene00089578, WBGene00089921, WBGene00090226, WBGene00090764, WBGene00091526, WBGene00092762, WBGene00092768, WBGene00095324, WBGene00097533, WBGene00097802, WBGene00097903, WBGene00098117, WBGene00098763, WBGene00099469, WBGene00099964, WBGene00102428, WBGene00105424, WBGene00105441, WBGene00107665, WBGene00108302, WBGene00108398, WBGene00109594, WBGene00109691, WBGene00110055, WBGene00111665, WBGene00114589, WBGene00114709, WBGene00115001, WBGene00117349, WBGene00118487, WBGene00118488, WBGene00118741 -> Regulated exocytosis, and Organic anion transporters
WBGene00203768, WBGene00205761, WBGene00205399, WBGene00273414, WBGene00274318, WBGene00274022, WBGene00276448, WBGene00278412, WBGene00278437, WBGene00278722, WBGene00277561, WBGene00277751, WBGene00278566, WBGene00279216, WBGene00279690, WBGene00280636, WBGene00089578, WBGene00089921, WBGene00090226, WBGene00090764, WBGene00091526, WBGene00092762, WBGene00092768, WBGene00095324, WBGene00097533, WBGene00097802, WBGene00098763, WBGene00099469, WBGene00099964, WBGene00102428, WBGene00105441, WBGene00107665, WBGene00108302, WBGene00108398, WBGene00109594, WBGene00109691, WBGene00114589, WBGene00114709, WBGene00115001, WBGene00117349, WBGene00118487, WBGene00118488, WBGene00118741 -> Regulated exocytosis, and Organic anion transporters
WBGene00203768, WBGene00205761, WBGene00205399, WBGene00273414, WBGene00274318, WBGene00274022, WBGene00276448, WBGene00278412, WBGene00278437, WBGene00277561, WBGene00278566, WBGene00279690, WBGene00089578, WBGene00089921, WBGene00090226, WBGene00090764, WBGene00091526, WBGene00092762, WBGene00092768, WBGene00095324, WBGene00097533, WBGene00097802, WBGene00098763, WBGene00099469, WBGene00099964, WBGene00102428, WBGene00105441, WBGene00107665, WBGene00108302, WBGene00108398, WBGene00109691, WBGene00114589, WBGene00114709, WBGene00115001, WBGene00117349, WBGene00118487, WBGene00118488, WBGene00118741 -> Regulated exocytosis, and Vesicle docking involved in exocytosis
WBGene00203768, WBGene00205399, WBGene00273414, WBGene00274318, WBGene00274022, WBGene00278412, WBGene00278437, WBGene00277561, WBGene00278566, WBGene00279690, WBGene00089578, WBGene00089921, WBGene00090226, WBGene00090764, WBGene00091526, WBGene00092762, WBGene00092768, WBGene00095324, WBGene00097533, WBGene00097802, WBGene00098763, WBGene00099469, WBGene00099964, WBGene00102428, WBGene00105441, WBGene00107665, WBGene00108398, WBGene00109691, WBGene00114589, WBGene00114709, WBGene00115001, WBGene00117349, WBGene00118741 -> Regulated exocytosis, and Vesicle docking involved in exocytosis
WBGene00203768, WBGene00205399, WBGene00273414, WBGene00274318, WBGene00274022, WBGene00278437, WBGene00277561, WBGene00278566, WBGene00279690, WBGene00089578, WBGene00089921, WBGene00090226, WBGene00090764, WBGene00092762, WBGene00092768, WBGene00095324, WBGene00097533, WBGene00097802, WBGene00098763, WBGene00099964, WBGene00102428, WBGene00105441, WBGene00107665, WBGene00108398, WBGene00114589, WBGene00114709, WBGene00115001, WBGene00117349 -> Regulated exocytosis, and Vesicle docking involved in exocytosis
WBGene00203768, WBGene00273414, WBGene00274318, WBGene00278437, WBGene00277561, WBGene00278566, WBGene00089578, WBGene00089921, WBGene00090226, WBGene00090764, WBGene00092762, WBGene00092768, WBGene00095324, WBGene00097533, WBGene00097802, WBGene00099964, WBGene00102428, WBGene00105441, WBGene00107665, WBGene00108398, WBGene00114709, WBGene00115001, WBGene00117349 -> Synaptic vesicle exocytosis, and Vesicle docking
WBGene00203768, WBGene00273414, WBGene00274318, WBGene00278437, WBGene00278566, WBGene00089578, WBGene00089921, WBGene00090764, WBGene00092762, WBGene00095324, WBGene00097533, WBGene00097802, WBGene00099964, WBGene00105441, WBGene00107665, WBGene00108398, WBGene00114709, WBGene00117349 -> Exocytic process, and Neurexins and neuroligins
WBGene00203768, WBGene00273414, WBGene00278566, WBGene00089578, WBGene00089921, WBGene00090764, WBGene00092762, WBGene00097802, WBGene00099964, WBGene00105441, WBGene00107665, WBGene00108398, WBGene00114709 -> Exocytic process, and Amine transport
WBGene00203768, WBGene00278566, WBGene00089578, WBGene00097802, WBGene00099964, WBGene00114709 -> Mixed, incl. Other interleukin signaling, and Metal ion sensor activity
WBGene00273414, WBGene00089921, WBGene00090764, WBGene00105441, WBGene00107665 -> Vesicle fusion to plasma membrane, and Presynaptic cytoskeleton
WBGene00107601, WBGene00277393, WBGene00280537, WBGene00104049, WBGene00115018 -> Mixed, incl. OST-HTH/LOTUS domain, and Chondroitin proteoglycan 4
WBGene00097142, WBGene00099462, WBGene00106555, WBGene00116332, WBGene00116692 -> Phosphatidylethanolamine binding, and DC-STAMP-like protein
WBGene00274057, WBGene00278568, WBGene00093534, WBGene00095308, WBGene00097490, WBGene00098713, WBGene00104807, WBGene00106141, WBGene00109685, WBGene00116828, WBGene00117229 -> Mostly uncharacterized, incl. Proline-rich region binding, and RNA adenylyltransferase activity
WBGene00274057, WBGene00095308, WBGene00097490, WBGene00098713, WBGene00109685, WBGene00116828 -> Mixed, incl. Proline-rich region binding, and RNA adenylyltransferase activity
WBGene00278568, WBGene00093534, WBGene00104807, WBGene00106141, WBGene00117229 -> Mixed, incl. Proline-rich domain in spliceosome associated proteins, and mRNA 5-splice site recognition
WBGene00113006, WBGene00205063, WBGene00204873, WBGene00205229, WBGene00206334, WBGene00272495, WBGene00273772, WBGene00275534, WBGene00277101, WBGene00276015, WBGene00277587, WBGene00276585, WBGene00276574, WBGene00276800, WBGene00280306, WBGene00279256, WBGene00281635, WBGene00283159, WBGene00090361, WBGene00091335, WBGene00091666, WBGene00092386, WBGene00093708, WBGene00094626, WBGene00096170, WBGene00096175, WBGene00096551, WBGene00096829, WBGene00097005, WBGene00098321, WBGene00099592, WBGene00101152, WBGene00101479, WBGene00102058, WBGene00102473, WBGene00103700, WBGene00103807, WBGene00105793, WBGene00106819, WBGene00107102, WBGene00108051, WBGene00109469, WBGene00110184, WBGene00111805, WBGene00111892, WBGene00112057, WBGene00112905, WBGene00112990, WBGene00113711, WBGene00114091, WBGene00114723, WBGene00116920, WBGene00117333 -> Mixed, incl. Macromolecule depalmitoylation, and Class I peroxisomal membrane protein import
WBGene00273772, WBGene00275534, WBGene00277101, WBGene00277587, WBGene00276800, WBGene00280306, WBGene00279256, WBGene00281635, WBGene00091335, WBGene00093708, WBGene00094626, WBGene00096551, WBGene00097005, WBGene00099592, WBGene00101479, WBGene00102058, WBGene00102473, WBGene00103807, WBGene00105793, WBGene00106819, WBGene00108051, WBGene00110184, WBGene00111805, WBGene00111892, WBGene00112057, WBGene00112905, WBGene00114091, WBGene00117333 -> Macromolecule depalmitoylation, and Microbody lumen
WBGene00273772, WBGene00275534, WBGene00277101, WBGene00277587, WBGene00276800, WBGene00280306, WBGene00279256, WBGene00281635, WBGene00091335, WBGene00093708, WBGene00094626, WBGene00096551, WBGene00097005, WBGene00099592, WBGene00103807, WBGene00106819, WBGene00108051, WBGene00110184, WBGene00112057, WBGene00112905, WBGene00114091, WBGene00117333 -> Macromolecule depalmitoylation, and Thioesterase-like superfamily
WBGene00277101, WBGene00277587, WBGene00279256, WBGene00281635, WBGene00094626, WBGene00099592, WBGene00103807, WBGene00106819, WBGene00108051, WBGene00112905, WBGene00117333 -> Protein depalmitoylation, and Thioesterase-like superfamily
WBGene00277101, WBGene00279256, WBGene00281635, WBGene00094626, WBGene00106819, WBGene00108051 -> Palmitoyl hydrolase activity, and Thioesterase-like superfamily
WBGene00277587, WBGene00099592, WBGene00103807, WBGene00112905, WBGene00117333 -> Protein depalmitoylation, and Thioesterase-like superfamily
WBGene00273772, WBGene00275534, WBGene00276800, WBGene00091335, WBGene00110184, WBGene00112057, WBGene00114091 -> Modulator of levamisole receptor-1, and Thioesterase-like superfamily
WBGene00113006, WBGene00205063, WBGene00205229, WBGene00206334, WBGene00272495, WBGene00276015, WBGene00276585, WBGene00276574, WBGene00090361, WBGene00091666, WBGene00096170, WBGene00096175, WBGene00096829, WBGene00098321, WBGene00101152, WBGene00103700, WBGene00107102, WBGene00109469, WBGene00112990, WBGene00114723, WBGene00116920 -> Class I peroxisomal membrane protein import, and Acyl CoA binding protein
WBGene00113006, WBGene00205229, WBGene00206334, WBGene00272495, WBGene00276585, WBGene00276574, WBGene00091666, WBGene00096170, WBGene00096175, WBGene00096829, WBGene00101152, WBGene00107102, WBGene00109469, WBGene00112990, WBGene00114723, WBGene00116920 -> Class I peroxisomal membrane protein import, and Transport of RCbl within the body
WBGene00113006, WBGene00205229, WBGene00206334, WBGene00272495, WBGene00091666, WBGene00096829, WBGene00101152, WBGene00107102, WBGene00109469, WBGene00112990, WBGene00114723 -> Class I peroxisomal membrane protein import, and Transport of RCbl within the body
WBGene00096829, WBGene00101152, WBGene00109469, WBGene00112990, WBGene00114723 -> Class I peroxisomal membrane protein import
WBGene00206300, WBGene00272181, WBGene00278485, WBGene00096614, WBGene00117419 -> Mixed, incl. CNH domain, and N-terminal domain of CBF1 interacting co-repressor CIR
WBGene00205137, WBGene00273184, WBGene00274589, WBGene00276948, WBGene00277667, WBGene00278414, WBGene00281820, WBGene00282812, WBGene00283633, WBGene00090599, WBGene00096783, WBGene00097563, WBGene00101271, WBGene00103958, WBGene00103961, WBGene00108280, WBGene00110236, WBGene00110649, WBGene00113122, WBGene00113211, WBGene00113962, WBGene00114376, WBGene00116453 -> Mixed, incl. Coreceptor activity, and Haemolysin-III related
WBGene00205137, WBGene00273184, WBGene00274589, WBGene00277667, WBGene00278414, WBGene00281820, WBGene00090599, WBGene00096783, WBGene00097563, WBGene00101271, WBGene00108280, WBGene00113122, WBGene00113211, WBGene00113962, WBGene00116453 -> Mixed, incl. Coreceptor activity, and Haemolysin-III related
WBGene00090599, WBGene00108280, WBGene00113122, WBGene00113211, WBGene00113962 -> Netrin-activated signaling pathway, and Lamellipodium assembly
WBGene00277667, WBGene00278414, WBGene00096783, WBGene00097563, WBGene00101271 -> Adiponectin-activated signaling pathway, and Negative regulation of peptidyl-serine phosphorylation
WBGene00282812, WBGene00283633, WBGene00103958, WBGene00103961, WBGene00110236, WBGene00114376 -> Cell fate determination involved in pattern specification, and Putative GTP-ase activating proteins for the small GTPase, ARF
WBGene00203584, WBGene00204841, WBGene00271996, WBGene00272767, WBGene00275113, WBGene00276058, WBGene00277343, WBGene00278409, WBGene00097813, WBGene00099245, WBGene00099261, WBGene00099914, WBGene00102425, WBGene00106201, WBGene00106551, WBGene00108074, WBGene00110219, WBGene00112009 -> N-terminal protein acetyltransferase complex, and Histone-like transcription factor (CBF/NF-Y) and archaeal histone
WBGene00203584, WBGene00271996, WBGene00275113, WBGene00277343, WBGene00278409, WBGene00097813, WBGene00099914, WBGene00106201, WBGene00106551, WBGene00112009 -> N-terminal protein acetyltransferase complex, and Acetyltransferase (GNAT) domain
WBGene00203584, WBGene00271996, WBGene00278409, WBGene00106201, WBGene00112009 -> NatA complex, and Acetyltransferase (GNAT) domain
WBGene00204841, WBGene00276058, WBGene00099261, WBGene00102425, WBGene00108074, WBGene00110219 -> CCAAT-binding factor complex, and Negative cofactor 2 complex
